LPS core biosynthesis in Pontibacter virosus

Class: Bacterial outer membrane biogenesis. Proteins placed by automatic annotation (unreviewed entries).

Member: lipid IVA 3-deoxy-D-manno-octulosonic acid transferase (EC 2.4.99.12). Genes: C8E01_104199 (A0A2U1B003)
  lipid IVA (E. coli) + CMP-3-deoxy-beta-D-manno-octulosonate = alpha-Kdo-(2->6)-lipid IVA (E. coli) + CMP + H(+) [RHEA:28066]
